Organism: Bacteroides sp. 2_2_4
Category: Metabolite Pathway / Metabolic
Propagated by homology from SMP0002076

## Description
Most bacteria, including Escherichia coli, are composed of murein which protects and stabilizes the cell wall. Over half of the murein is broken down by Escherichia coli and recycled for the next generation. The main muropeptide is GlcNAc-anhydro-N-acetylmuramic acid (anhMurNAc)-l-Ala-γ-d-Glu-meso-Dap-d-Ala which enters the cytoplasm by AmpG protein. The peptide is then released from the muropeptide. 1,6-Anhydro-N-acetylmuramic acid (anhMurNAc) is recycled by its conversion to N-acetylglucosamine-phosphate (GlcNAc-P). The sugar is phosphorylated by anhydro-N-acetylmuramic acid kinase (AnmK) to produce MurNAc-P. Etherase cleaves MurNAc-P to produce N-acetyl-D-glucosamine 6-phosphate. The product can undergo further degradation or be recycled into peptidoglycan monomers. The pathway's final product is a peptidoglycan biosynthesis precursor, UDP-N-acetyl-α-D-muramate. The enzyme muropeptide ligase (mpl), attaches the recovered Ala-Glu-DAP tripeptide to the precursor UDP-N-acetyl-α-D-muramate to return to the peptide to the peptidoglycan biosynthetic pathway to synthesize the cell wall.

## Proteins
N-acetylmuramic acid 6-phosphate etherase; N-acetylglucosamine-6-phosphate deacetylase; Phosphoglucosamine mutase; N-acetylmuramoyl-L-alanine amidase

## Genes in the diagram
BSCG_03948, BSCG_00073, BSCG_01957, BSCG_05734, murQ, nagA, glmM

## Compounds and other labels in the diagram
1,6-anhydro-N-acetyl-β-muramate; Acetic acid; Acetyl-CoA; Adenosine diphosphate; Adenosine triphosphate; Coenzyme A; D-glucosamine 6-phosphate; D-Lactic acid; diphosphate; GlcNAc-1,6-anhMurNAc-L-Ala-?-D-Glu-DAP-D-Ala; Glucosamine-1P; Hydrogen Ion; L-Ala-γ-D-Glu-DAP-D-Ala; Lipopolysaccharide; N-Acetyl-D-glucosamine; N-Acetyl-D-Glucosamine 6-Phosphate; N-Acetyl-glucosamine 1-phosphate; N-acetyl-β-D-glucosamine(anhydrous)-N-acetylmuramate; N-Acetylmuramate 6-phosphate; Protein; Uridine diphosphate-N-acetylglucosamine; Uridine triphosphate; Water

## Reactions among these elements
1. N-Acetylmuramate 6-phosphate + Water <=> N-Acetyl-D-Glucosamine 6-Phosphate + D-Lactic acid; enzyme: N-acetylmuramic acid 6-phosphate etherase
2. N-Acetyl-D-Glucosamine 6-Phosphate + Water => D-glucosamine 6-phosphate + Acetic acid; enzyme: N-acetylglucosamine-6-phosphate deacetylase
3. D-glucosamine 6-phosphate <=> Glucosamine-1P; enzyme: phosphoglucosamine mutase

Pathway: 1,6-Anhydro-N-acetylmuramic Acid Recycling (SMP0477616, PW499193)